9925 (GEMsforTrophicLevels): Glycerolipid metabolism
Organism: Capra hircus
76 reactions and 78 genes.

reaction | equation | compartment | EC | gene rule | PMID
HMR_0453 | glyceraldehyde + H+ + NADPH <=> glycerol + NADP+ | cytosol | 1.1.1.1, 1.1.1.2, 1.1.1.21, 1.1.1.72 | AKR1A1 or ENSCHIG00000010820 or AKR1B1 or LOC102173738 or LOC102181105 or ADH7 or LOC102183581 or LOC102177153 or ENSCHIG00000024934 or LOC102176872 or LOC102186197 | 11716357, 6753936, 6815419, 8916913, 9693960
HMR_0456 | glyceraldehyde + H2O + NAD+ => glycerate + 2 H+ + NADH | cytosol | 1.2.1.3 | ENSCHIG00000006968 or ALDH7A1 or ALDH9A1 or ALDH2 or ALDH3A2 | 12705826, 170276, 6189823, 6285247, 8155713
HMR_0458 | glycerol + NADP+ => glyceraldehyde + H+ + NADPH | mitochondria | 1.1.1.1, 1.1.1.2, 1.1.1.21, 1.1.1.72 | AKR1A1 or ENSCHIG00000010820 or AKR1B1 or LOC102173738 or LOC102181105 or ADH7 or LOC102183581 or LOC102177153 or ENSCHIG00000024934 or LOC102176872 or LOC102186197 | 11716357, 6753936, 6815419, 8916913, 9693960
HMR_0459 | glyceraldehyde + H2O + NAD+ => glycerate + 2 H+ + NADH | mitochondria | 1.2.1.3 | ENSCHIG00000006968 or ALDH7A1 or ALDH9A1 or ALDH2 or ALDH3A2 | 12705826, 170276, 6189823, 6285247, 8155713
HMR_0463 | H2O + PC-LD pool => 2-lysolecithin pool + H+ + fatty acid pool | endoplasmic reticulum | 3.1.1.4 | PLA2G4F or LOC102170006 or PLA2G12B or PLA2G1B or LOC102174470 or LOC102172230 or ENSCHIG00000014874 or ENSCHIG00000016166 or PLA2G2F or PLA2G5 or ENSCHIG00000019198 or LOC102168673 or LOC108633234 or LOC102170564 or PLA2G6 or PLB1 or PLA2G2A or PLA2G2E or LOC102176672 or PLA2G3 or PLA2G4A or PLA2G4D or PLA2G12A or PLA2G4E or PLA2G2C | 11275266, 14744027, 7356635
HMR_0486 | lauroyl-CoA + sn-glycerol-3-phosphate => 1-acylglycerol-3P-laur + CoA | cytosol | 2.3.1.15 | GPAM or GPAT4 or GPAT2 or GPAT3 | 12573444, 17170135, 17389595
HMR_0487 | sn-glycerol-3-phosphate + tridecanoyl-CoA => 1-acylglycerol-3P-tridec + CoA | cytosol | 2.3.1.15 | GPAM or GPAT4 or GPAT2 or GPAT3 | 12573444, 17170135, 17389595
HMR_0488 | myristoyl-CoA + sn-glycerol-3-phosphate => 1-acylglycerol-3P-myrist + CoA | cytosol | 2.3.1.15 | GPAM or GPAT4 or GPAT2 or GPAT3 | 12573444, 17170135, 17389595
HMR_0489 | (9E)-tetradecenoyl-CoA + sn-glycerol-3-phosphate => 1-acylglycerol-3P-9-tetrade + CoA | cytosol | 2.3.1.15 | GPAM or GPAT4 or GPAT2 or GPAT3 | 12573444, 17170135, 17389595
HMR_0490 | (7Z)-tetradecenoyl-CoA + sn-glycerol-3-phosphate => 1-acylglycerol-3P-7-tetrade + CoA | cytosol | 2.3.1.15 | GPAM or GPAT4 or GPAT2 or GPAT3 | 12573444, 17170135, 17389595
HMR_0491 | 5-tetradecenoyl-CoA + sn-glycerol-3-phosphate => 1-acylglycerol-3P-5-tetrade + CoA | cytosol | 2.3.1.15 | GPAM or GPAT4 or GPAT2 or GPAT3 | 12573444, 17170135, 17389595
HMR_0492 | pentadecanoyl-CoA + sn-glycerol-3-phosphate => 1-acylglycerol-3P-pentade + CoA | cytosol | 2.3.1.15 | GPAM or GPAT4 or GPAT2 or GPAT3 | 12573444, 17170135, 17389595
HMR_0493 | palmitoyl-CoA + sn-glycerol-3-phosphate => 1-acylglycerol-3P-palm + CoA | cytosol | 2.3.1.15 | GPAM or GPAT4 or GPAT2 or GPAT3 | 12573444, 17170135, 17389595
HMR_0494 | palmitoleoyl-CoA + sn-glycerol-3-phosphate => 1-acylglycerol-3P-palmn + CoA | cytosol | 2.3.1.15 | GPAM or GPAT4 or GPAT2 or GPAT3 | 12573444, 17170135, 17389595
HMR_0495 | 7-hexadecenoyl-CoA + sn-glycerol-3-phosphate => 1-acylglycerol-3P-7-hexade + CoA | cytosol | 2.3.1.15 | GPAM or GPAT4 or GPAT2 or GPAT3 | 12573444, 17170135, 17389595
HMR_0496 | heptadecanoyl-CoA + sn-glycerol-3-phosphate => 1-acylglycerol-3P-heptade + CoA | cytosol | 2.3.1.15 | GPAM or GPAT4 or GPAT2 or GPAT3 | 12573444, 17170135, 17389595
HMR_0497 | (10Z)-heptadecenoyl-CoA + sn-glycerol-3-phosphate => 1-acylglycerol-3P-10-heptade + CoA | cytosol | 2.3.1.15 | GPAM or GPAT4 or GPAT2 or GPAT3 | 12573444, 17170135, 17389595
HMR_0498 | 9-heptadecenoyl-CoA + sn-glycerol-3-phosphate => 1-acylglycerol-3P-9-heptade + CoA | cytosol | 2.3.1.15 | GPAM or GPAT4 or GPAT2 or GPAT3 | 12573444, 17170135, 17389595
HMR_0499 | sn-glycerol-3-phosphate + stearoyl-CoA => 1-acylglycerol-3P-stea + CoA | cytosol | 2.3.1.15 | GPAM or GPAT4 or GPAT2 or GPAT3 | 12573444, 17170135, 17389595
HMR_0500 | (13Z)-octadecenoyl-CoA + sn-glycerol-3-phosphate => 1-acylglycerol-3P-13-octade + CoA | cytosol | 2.3.1.15 | GPAM or GPAT4 or GPAT2 or GPAT3 | 12573444, 17170135, 17389595
HMR_0501 | cis-vaccenoyl-CoA + sn-glycerol-3-phosphate => 1-acylglycerol-3P-cis-vac + CoA | cytosol | 2.3.1.15 | GPAM or GPAT4 or GPAT2 or GPAT3 | 12573444, 17170135, 17389595
HMR_0502 | oleoyl-CoA + sn-glycerol-3-phosphate => 1-acylglycerol-3P-ol + CoA | cytosol | 2.3.1.15 | GPAM or GPAT4 or GPAT2 or GPAT3 | 12573444, 17170135, 17389595
HMR_0503 | (9E)-octadecenoyl-CoA + sn-glycerol-3-phosphate => 1-acylglycerol-3P-9-octade + CoA | cytosol | 2.3.1.15 | GPAM or GPAT4 or GPAT2 or GPAT3 | 12573444, 17170135, 17389595
HMR_0504 | (7Z)-octadecenoyl-CoA + sn-glycerol-3-phosphate => 1-acylglycerol-3P-7-octade + CoA | cytosol | 2.3.1.15 | GPAM or GPAT4 or GPAT2 or GPAT3 | 12573444, 17170135, 17389595
HMR_0505 | (6Z,9Z)-octadecadienoyl-CoA + sn-glycerol-3-phosphate => 1-acylglycerol-3P-6,9-octa + CoA | cytosol | 2.3.1.15 | GPAM or GPAT4 or GPAT2 or GPAT3 | 12573444, 17170135, 17389595
HMR_0506 | nonadecanoyl-CoA + sn-glycerol-3-phosphate => 1-acylglycerol-3P-nanode + CoA | cytosol | 2.3.1.15 | GPAM or GPAT4 or GPAT2 or GPAT3 | -
HMR_0507 | eicosanoyl-CoA + sn-glycerol-3-phosphate => 1-acylglycerol-3P-eico + CoA | cytosol | 2.3.1.15 | GPAM or GPAT4 or GPAT2 or GPAT3 | 12573444, 17170135, 17389595
HMR_0508 | (13Z)-eicosenoyl-CoA + sn-glycerol-3-phosphate => 1-acylglycerol-3P-13-eicose + CoA | cytosol | 2.3.1.15 | GPAM or GPAT4 or GPAT2 or GPAT3 | 12573444, 17170135, 17389595
HMR_0509 | (11Z)-eicosenoyl-CoA + sn-glycerol-3-phosphate => 1-acylglycerol-3P-11-eico + CoA | cytosol | 2.3.1.15 | GPAM or GPAT4 or GPAT2 or GPAT3 | 12573444, 17170135, 17389595
HMR_0510 | 9-eicosenoyl-CoA + sn-glycerol-3-phosphate => 1-acylglycerol-3P-9-eicose + CoA | cytosol | 2.3.1.15 | GPAM or GPAT4 or GPAT2 or GPAT3 | 12573444, 17170135, 17389595
HMR_0511 | (8Z,11Z)-eicosadienoyl-CoA + sn-glycerol-3-phosphate => 1-acylglycerol-3P-8,11-eico + CoA | cytosol | 2.3.1.15 | GPAM or GPAT4 or GPAT2 or GPAT3 | 12573444, 17170135, 17389595
HMR_0512 | (5Z,8Z,11Z)-eicosatrienoyl-CoA + sn-glycerol-3-phosphate => 1-acylglycerol-3P-5,8,11-eico + CoA | cytosol | 2.3.1.15 | GPAM or GPAT4 or GPAT2 or GPAT3 | 12573444, 17170135, 17389595
HMR_0513 | heneicosanoyl-CoA + sn-glycerol-3-phosphate => 1-acylglycerol-3P-heneico + CoA | cytosol | 2.3.1.15 | GPAM or GPAT4 or GPAT2 or GPAT3 | -
HMR_0514 | docosanoyl-CoA + sn-glycerol-3-phosphate => 1-acylglycerol-3P-docosa + CoA | cytosol | 2.3.1.15 | GPAM or GPAT4 or GPAT2 or GPAT3 | 12573444, 17170135, 17389595
HMR_0515 | (13Z)-docosenoyl-CoA + sn-glycerol-3-phosphate => 1-acylglycerol-3P-13-docose + CoA | cytosol | 2.3.1.15 | GPAM or GPAT4 or GPAT2 or GPAT3 | 12573444, 17170135, 17389595
HMR_0516 | (11Z)-docosenoyl-CoA + sn-glycerol-3-phosphate => 1-acylglycerol-3P-11-docose + CoA | cytosol | 2.3.1.15 | GPAM or GPAT4 or GPAT2 or GPAT3 | 12573444, 17170135, 17389595
HMR_0517 | sn-glycerol-3-phosphate + tricosanoyl-CoA => 1-acylglycerol-3P-trico + CoA | cytosol | 2.3.1.15 | GPAM or GPAT4 or GPAT2 or GPAT3 | 12573444, 17170135, 17389595
HMR_0518 | sn-glycerol-3-phosphate + tetracosanoyl-CoA => 1-acylglycerol-3P-tetraco + CoA | cytosol | 2.3.1.15 | GPAM or GPAT4 or GPAT2 or GPAT3 | 12573444, 17170135, 17389595
HMR_0519 | (15Z)-tetracosenoyl-CoA + sn-glycerol-3-phosphate => 1-acylglycerol-3P-15-tetra + CoA | cytosol | 2.3.1.15 | GPAM or GPAT4 or GPAT2 or GPAT3 | 12573444, 17170135, 17389595
HMR_0520 | hexacosanoyl-CoA + sn-glycerol-3-phosphate => 1-acylglycerol-3P-hexacosa + CoA | cytosol | 2.3.1.15 | GPAM or GPAT4 or GPAT2 or GPAT3 | 12573444, 17170135, 17389595
HMR_0521 | hexacosenoyl-CoA + sn-glycerol-3-phosphate => 1-acylglycerol-3P-hexecose + CoA | cytosol | 2.3.1.15 | GPAM or GPAT4 or GPAT2 or GPAT3 | 12573444, 17170135, 17389595
HMR_0522 | linolenoyl-CoA + sn-glycerol-3-phosphate => 1-acylglycerol-3P-linolen + CoA | cytosol | 2.3.1.15 | GPAM or GPAT4 or GPAT2 or GPAT3 | 12573444, 17170135, 17389595
HMR_0523 | (6Z,9Z,12Z,15Z)-octadecatetraenoyl-CoA + sn-glycerol-3-phosphate => 1-acylglycerol-3P-6,9,12,15-octa + CoA | cytosol | 2.3.1.15 | GPAM or GPAT4 or GPAT2 or GPAT3 | 12573444, 17170135, 17389595
HMR_0524 | (8Z,11Z,14Z,17Z)-eicosatetraenoyl-CoA + sn-glycerol-3-phosphate => 1-acylglycerol-3P-8,11,14,17-eico + CoA | cytosol | 2.3.1.15 | GPAM or GPAT4 or GPAT2 or GPAT3 | 12573444, 17170135, 17389595
HMR_0525 | (5Z,8Z,11Z,14Z,17Z)-eicosapentaenoyl-CoA + sn-glycerol-3-phosphate => 1-acylglycerol-3P-5,8,11,14,17-eico + CoA | cytosol | 2.3.1.15 | GPAM or GPAT4 or GPAT2 or GPAT3 | 12573444, 17170135, 17389595
HMR_0526 | (7Z,10Z,13Z,16Z,19Z)-docosapentaenoyl-CoA + sn-glycerol-3-phosphate => 1-acylglycerol-3P-7,10,13,16,19-docosa + CoA | cytosol | 2.3.1.15 | GPAM or GPAT4 or GPAT2 or GPAT3 | 12573444, 17170135, 17389595
HMR_0527 | (9Z,12Z,15Z,18Z,21Z)-tetracosapentaenoyl-CoA + sn-glycerol-3-phosphate => 1-acylglycerol-3P-9,12,15,18,21-tetra + CoA | cytosol | 2.3.1.15 | GPAM or GPAT4 or GPAT2 or GPAT3 | 12573444, 17170135, 17389595
HMR_0528 | (6Z,9Z,12Z,15Z,18Z,21Z)-tetracosahexaenoyl-CoA + sn-glycerol-3-phosphate => 1-acylglycerol-3P-6,9,12,15,18,21-tetra + CoA | cytosol | 2.3.1.15 | GPAM or GPAT4 or GPAT2 or GPAT3 | 12573444, 17170135, 17389595
HMR_0529 | (4Z,7Z,10Z,13Z,16Z,19Z)-docosahexaenoyl-CoA + sn-glycerol-3-phosphate => 1-acylglycerol-3P-4,7,10,13,16,19-doco + CoA | cytosol | 2.3.1.15 | GPAM or GPAT4 or GPAT2 or GPAT3 | 12573444, 17170135, 17389595
HMR_0530 | (11Z,14Z,17Z)-eicosatrienoyl-CoA + sn-glycerol-3-phosphate => 1-acylglycerol-3P-11,14,17-eico + CoA | cytosol | 2.3.1.15 | GPAM or GPAT4 or GPAT2 or GPAT3 | 12573444, 17170135, 17389595
HMR_0531 | 13,16,19-docosatrienoyl-CoA + sn-glycerol-3-phosphate => 1-acylglycerol-3P-13,16,19-doco + CoA | cytosol | 2.3.1.15 | GPAM or GPAT4 or GPAT2 or GPAT3 | 12573444, 17170135, 17389595
HMR_0532 | 10,13,16,19-docosatetraenoyl-CoA + sn-glycerol-3-phosphate => 1-acylglycerol-3P-10,13,16,19-doco + CoA | cytosol | 2.3.1.15 | GPAM or GPAT4 or GPAT2 or GPAT3 | 12573444, 17170135, 17389595
HMR_0533 | 12,15,18,21-tetracosatetraenoyl-CoA + sn-glycerol-3-phosphate => 1-acylglycerol-3P-12,15,18,21-tetra + CoA | cytosol | 2.3.1.15 | GPAM or GPAT4 or GPAT2 or GPAT3 | 12573444, 17170135, 17389595
HMR_0534 | linoleoyl-CoA + sn-glycerol-3-phosphate => 1-acylglycerol-3P-lin + CoA | cytosol | 2.3.1.15 | GPAM or GPAT4 or GPAT2 or GPAT3 | 12573444, 17170135, 17389595
HMR_0535 | gamma-linolenoyl-CoA + sn-glycerol-3-phosphate => 1-acylglycerol-3P-gamma-lin + CoA | cytosol | 2.3.1.15 | GPAM or GPAT4 or GPAT2 or GPAT3 | 12573444, 17170135, 17389595
HMR_0536 | dihomo-gamma-linolenoyl-CoA + sn-glycerol-3-phosphate => 1-acylglycerol-3P-dihomo-gamma + CoA | cytosol | 2.3.1.15 | GPAM or GPAT4 or GPAT2 or GPAT3 | 12573444, 17170135, 17389595
HMR_0537 | arachidonyl-CoA + sn-glycerol-3-phosphate => 1-acylglycerol-3P-arach + CoA | cytosol | 2.3.1.15 | GPAM or GPAT4 or GPAT2 or GPAT3 | 12573444, 17170135, 17389595
HMR_0538 | (7Z,10Z,13Z,16Z)-docosatetraenoyl-CoA + sn-glycerol-3-phosphate => 1-acylglycerol-3P-7,10,13,16-docosa + CoA | cytosol | 2.3.1.15 | GPAM or GPAT4 or GPAT2 or GPAT3 | 12573444, 17170135, 17389595
HMR_0539 | (9Z,12Z,15Z,18Z)-tetracosatetraenoyl-CoA + sn-glycerol-3-phosphate => 1-acylglycerol-3P-9,12,15,18-tetraco + CoA | cytosol | 2.3.1.15 | GPAM or GPAT4 or GPAT2 or GPAT3 | 12573444, 17170135, 17389595
HMR_0540 | (6Z,9Z,12Z,15Z,18Z)-tetracosapentaenoyl-CoA + sn-glycerol-3-phosphate => 1-acylglycerol-3P-6,9,12,15,18-tetraco + CoA | cytosol | 2.3.1.15 | GPAM or GPAT4 or GPAT2 or GPAT3 | 12573444, 17170135, 17389595
HMR_0541 | (4Z,7Z,10Z,13Z,16Z)-docosapentaenoyl-CoA + sn-glycerol-3-phosphate => 1-acylglycerol-3P-4,7,10,13,16-docosa + CoA | cytosol | 2.3.1.15 | GPAM or GPAT4 or GPAT2 or GPAT3 | 12573444, 17170135, 17389595
HMR_0542 | (11Z,14Z)-eicosadienoyl-CoA + sn-glycerol-3-phosphate => 1-acylglycerol-3P-11,14-eicosa + CoA | cytosol | 2.3.1.15 | GPAM or GPAT4 or GPAT2 or GPAT3 | 12573444, 17170135, 17389595
HMR_0543 | (13Z,16Z)-docosadienoyl-CoA + sn-glycerol-3-phosphate => 1-acylglycerol-3P-13,16-docosa + CoA | cytosol | 2.3.1.15 | GPAM or GPAT4 or GPAT2 or GPAT3 | 12573444, 17170135, 17389595
HMR_0544 | 10,13,16-docosatrienoyl-CoA + sn-glycerol-3-phosphate => 1-acylglycerol-3P-10,13,16-docosa + CoA | cytosol | 2.3.1.15 | GPAM or GPAT4 or GPAT2 or GPAT3 | 12573444, 17170135, 17389595
HMR_0673 | 1-acylglycerol-LD-TG1 pool + ATP => ADP + H+ + 1-acylglycerol-3P pool | cytosol | 2.7.1.94 | AGK | -
HMR_0588 | 1-acylglycerol-3P pool + acyl-CoA pool => CoA + phosphatidate-LD-TAG pool | cytosol | 2.3.1.51 | MBOAT1 or AGPAT5 or AGPAT2 or AGPAT4 or AGPAT1 or AGPAT3 or ABHD5 or LCLAT1 or MBOAT2 | 16620771
HMR_0596 | H2O + phosphatidate-LD-TAG pool => 1,2-diacylglycerol-LD-TAG pool + Pi | cytosol | 3.1.3.4 | PLPPR2 or PLPPR3 or PLPPR4 or LPIN2 or LPIN3 or PLPP4 or PLPP5 or ENSCHIG00000016507 or LPIN1 or PLPP1 or PLPP3 or PLPP2 | 15258914, 8403799
HMR_0674 | 1-acylglycerol-LD-PC pool + ATP => ADP + H+ + 1-acylglycerol-3P pool | cytosol | 2.7.1.94 | AGK | -
HMR_0675 | 1-acylglycerol-LD-PE pool + ATP => ADP + H+ + 1-acylglycerol-3P pool | cytosol | 2.7.1.94 | AGK | -
HMR_0676 | 1-acylglycerol-LD-PS pool + ATP => ADP + H+ + 1-acylglycerol-3P pool | cytosol | 2.7.1.94 | AGK | -
HMR_0677 | 1-acylglycerol-LD-PI pool + ATP => ADP + H+ + 1-acylglycerol-3P pool | cytosol | 2.7.1.94 | AGK | -
Acylglycerol Kinase | 1-acylglycerol-LD-SM pool + ATP => ADP + H+ + 1-acylglycerol-3P pool | cytosol | 2.7.1.94 | AGK | -
HMR_4296 | ethanolamine-phosphate + H2O => acetaldehyde + H+ + NH3 + Pi | cytosol | 4.2.3.2 | ETNPPL | 5498429
HMR_4390 | DHAP + H2O <=> glycerone + Pi | extracellular | 3.1.3.1 | LOC102190876 or LOC102179897 or ALPL or LOC102190919 or LOC102190650 or LOC108633351 or LOC102180168 | 1730777, 3042787
HMR_5254 | H2O + PC-LD pool => 2-lysolecithin pool + H+ + fatty acid pool | lysosome | 3.1.1.4 | PLA2G4F or LOC102170006 or PLA2G12B or PLA2G1B or LOC102174470 or LOC102172230 or ENSCHIG00000014874 or ENSCHIG00000016166 or PLA2G2F or PLA2G5 or ENSCHIG00000019198 or LOC102168673 or LOC108633234 or LOC102170564 or PLA2G6 or PLB1 or PLA2G2A or PLA2G2E or LOC102176672 or PLA2G3 or PLA2G4A or PLA2G4D or PLA2G12A or PLA2G4E or PLA2G2C | 11275266, 14744027, 7356635
HMR_7599 | 1-alkyl-2-acylglycerol + CDP-ethanolamine => 1-alkyl-2-acylglycerophosphoethanolamine + CMP + H+ | cytosol | 2.7.8.1 | SELENOI or ENSCHIG00000019767 or CEPT1 | -